A KEGG organism pathway
Organism: Molossus molossus (Pallas's mastiff bat) (Eukaryotes > Animals > Mammals > Chiroptera)
Projected from a reference pathway through KEGG orthologs, so not all of it need apply to this organism.

Interactions and regulation (reference wiring, genes placed by orthology)
- ATM phosphorylates BRCA1.
- BRCA1 binds BRIP1, BARD1, RBBP8, PALB2 and ABRAXAS1.
- BRCA1 is linked to BRCA2 and SEM1 (relation type not given).
- RBBP8 binds MRE11.
- BRIP1 binds TOPBP1.
- BRCA2 binds SEM1.
- PALB2 binds BRCA2.
- RAD50 binds MRE11 and RBBP8.
- RAD50 is linked to NBN (relation type not given).
- BABAM1/118642762 [BABAM] binds BABAM2, BRCC3 and ABRAXAS1.
- BABAM1/118642762 [BABAM] is linked to UIMC1 (relation type not given).
- SYCP3 inhibits BRCA2.

Genes
- 118632665: single-stranded DNA-binding protein [K03111]
- SSBP1 (118619916): single-stranded DNA-binding protein, mitochondrial [K03111]
- RAD50 (118643569): DNA repair protein RAD50 isoform X1 [K10866; EC 3.6.-.-]
- MRE11 (118628459): double-strand break repair protein MRE11 isoform X1 [K10865]
- NBN (118631677): nibrin [K10867]
- ATM (118628940): serine-protein kinase ATM isoform X1 [K04728; EC 2.7.11.1]
- BRCA1 (118634791): breast cancer type 1 susceptibility protein isoform X1 [K10605; EC 2.3.2.27]
- BARD1 (118625738): BRCA1-associated RING domain protein 1 isoform X1 [K10683]
- RBBP8 (118618758): DNA endonuclease RBBP8 isoform X1 [K20773; EC 3.1.-.-]
- BRIP1 (118634709): Fanconi anemia group J protein isoform X1 [K15362; EC 5.6.2.3]
- TOPBP1 (118633107): DNA topoisomerase 2-binding protein 1 isoform X1 [K10728]
- ABRAXAS1 (118629780): BRCA1-A complex subunit Abraxas 1 isoform X1 [K20774]
- UIMC1 (118643631): BRCA1-A complex subunit RAP80 isoform X1 [K20775]
- 118642762: LOW QUALITY PROTEIN: BRISC and BRCA1-A complex member 1-like [K20776]
- BABAM1 (118615442): BRISC and BRCA1-A complex member 1 [K20776]
- BABAM2 (118631080): BRISC and BRCA1-A complex member 2 isoform X1 [K12173]
- BRCC3 (118636320): lys-63-specific deubiquitinase BRCC36 isoform X1 [K11864; EC 3.4.19.-]
- PALB2 (118641727): partner and localizer of BRCA2 isoform X1 [K10897]
- BRCA2 (118623597): breast cancer type 2 susceptibility protein isoform X1 [K08775]
- SEM1 (118619200): 26S proteasome complex subunit SEM1 [K10881]
- SYCP3 (118624272): synaptonemal complex protein 3 [K19528]
- RPA1 (118634499): replication protein A 70 kDa DNA-binding subunit isoform X1 [K07466]
- RPA2 (118626348): replication protein A 32 kDa subunit isoform X1 [K10739]
- RPA3 (118620139): replication protein A 14 kDa subunit [K10740]
- RPA4 (118635683): replication protein A 30 kDa subunit [K10741]
- RAD51 (118620381): DNA repair protein RAD51 homolog 1 isoform X1 [K04482]
- RAD52 (118624117): LOW QUALITY PROTEIN: DNA repair protein RAD52 homolog [K10873]
- RAD51B (118633387): DNA repair protein RAD51 homolog 2 isoform X1 [K10869]
- RAD51C (118634309): DNA repair protein RAD51 homolog 3 isoform X1 [K10870]
- RAD51D (118634944): DNA repair protein RAD51 homolog 4 isoform X1 [K10871]
- XRCC2 (118619983): DNA repair protein XRCC2 isoform X1 [K10879]
- XRCC3 (118619999): DNA repair protein XRCC3 [K10880]
- RAD54L (118626098): DNA repair and recombination protein RAD54-like isoform X1 [K10875; EC 5.6.2.-]
- RAD54B (118631534): DNA repair and recombination protein RAD54B isoform X1 [K10877; EC 5.6.2.-]
- POLD1 (118638280): DNA polymerase delta catalytic subunit [K02327; EC 2.7.7.7]
- POLD2 (118620444): DNA polymerase delta subunit 2 isoform X1 [K02328]
- POLD3 (118628111): DNA polymerase delta subunit 3 isoform X1 [K03504]
- POLD4 (118628943): LOW QUALITY PROTEIN: DNA polymerase delta subunit 4 [K03505]
- 118640949: Bloom syndrome protein-like [K10901; EC 5.6.2.4]
- TOP3B (118640001): DNA topoisomerase 3-beta-1 isoform X1 [K03165; EC 5.6.2.1]
- TOP3A (118641302): DNA topoisomerase 3-alpha isoform X1 [K03165; EC 5.6.2.1]
- MUS81 (118627631): crossover junction endonuclease MUS81 isoform X1 [K08991; EC 3.1.22.-]
- EME1 (118634729): crossover junction endonuclease EME1 [K10882; EC 3.1.22.-]
- 118642194: LOW QUALITY PROTEIN: replication protein A 70 kDa DNA-binding subunit-like [K07466]

The pathway described above: Homologous recombination - Molossus molossus (Pallas's mastiff bat)
KEGG pathway mmf03440
Class: Genetic Information Processing > Replication and repair

Homologous recombination (HR) is essential for the accurate repair of DNA double-strand breaks (DSBs), potentially lethal lesions. HR takes place in the late S-G2 phase of the cell cycle and involves the generation of a single-stranded region of DNA, followed by strand invasion, formation of a Holliday junction, DNA synthesis using the intact strand as a template, branch migration and resolution. It is investigated that RecA/Rad51 family proteins play a central role. The breast cancer susceptibility protein Brca2 and the RecQ helicase BLM (Bloom syndrome mutated) are tumor suppressors that maintain genome integrity, at least in part, through HR.
